# Vancomycin resistance - Blautia liquoris
KEGG pathway bliq01502
Organism: Blautia liquoris (Prokaryotes > Bacteria > Clostridia > Blautia)
Projected from a reference pathway through KEGG orthologs, so not all of it need apply to this organism.
Only part of this genome's gene assignments is listed here.
Class: Human Diseases > Drug resistance: antimicrobial

Interactions and regulation (reference wiring, genes placed by orthology):
* Key: -> activation, -| inhibition, => induced expression, =| repressed expression, --- binding, -+- dissociation, ..> indirect effect, -/- lost interaction, ... state change.
* vanR/INP51_03990 [vanRB] => INP51_13530 [vanY]

Genes:
* alr (INP51_14230): alanine racemase [K01775; EC 5.1.1.1]
* INP51_01520: D-alanine--D-alanine ligase [K01921; EC 6.3.2.4]
* INP51_01525: UDP-N-acetylmuramoyl-tripeptide--D-alanyl-D-alanine ligase [K01929; EC 6.3.2.10]
* INP51_00505: undecaprenyldiphospho-muramoylpentapeptide beta-N-acetylglucosaminyltransferase [K02563; EC 2.4.1.227]
* INP51_13530: M15 family metallopeptidase [K07260; EC 3.4.17.14]
* INP51_03990: response regulator transcription factor [K18344]
* vanR (INP51_15870): two-component system, OmpR family, response regulator VanR [K18349]
